Organism: Mus musculus (translated from human by orthology)

Regulation collected from pathway and interaction resources:
Signalling regulators without a cited paper, each acts on [this gene product]: Mapk1 [iPTMnet]
Ar (Androgen receptor) regulates transcription of [this gene product] [HTRIdb; PMID 20610535]
Phosphorylation at Ser1221 by Mapk1 [PhosphoSite]

Target: Dennd4c
Identifier: A6H8H2
Protein name: DENN domain-containing protein 4C